Organism: Coptis chinensis. Proteins placed by automatic annotation (unreviewed entries).

Sub-pathway: D-ribose 5-phosphate from D-ribulose 5-phosphate (non-oxidative stage)
Step 1 of 1: ribose-5-phosphate isomerase (EC 5.3.1.6). Genes: IFM89_036039 (A0A835H837), IFM89_024369 (A0A835IY47), IFM89_013734 (A0A835LVS0)
  aldehydo-D-ribose 5-phosphate = D-ribulose 5-phosphate [RHEA:14657]

Sub-pathway: D-glyceraldehyde 3-phosphate and beta-D-fructose 6-phosphate from D-ribose 5-phosphate and D-xylulose 5-phosphate (non-oxidative stage)
Step 2 of 3: transaldolase (EC 2.2.1.2). Genes: IFM89_002979 (A0A835M9Q2)
  D-sedoheptulose 7-phosphate + D-glyceraldehyde 3-phosphate = D-erythrose 4-phosphate + beta-D-fructose 6-phosphate [RHEA:17053]

Sub-pathway: D-ribulose 5-phosphate from D-glucose 6-phosphate (oxidative stage)
Step 1 of 3: glucose-6-phosphate dehydrogenase (NADP(+)) (EC 1.1.1.49); glucose-6-phosphate dehydrogenase [NAD(P)(+)] (EC 1.1.1.363). Genes: IFM89_021854 (A0A835I5D5), IFM89_031114 (A0A835IRB9)
  D-glucose 6-phosphate + NADP(+) = 6-phospho-D-glucono-1,5-lactone + NADPH + H(+) [RHEA:15841]
Step 2 of 3: 6-phosphogluconolactonase (EC 3.1.1.31). Genes: IFM89_008167 (A0A835IV35)
  6-phospho-D-glucono-1,5-lactone + H2O = 6-phospho-D-gluconate + H(+) [RHEA:12556]
Step 3 of 3: phosphogluconate dehydrogenase (NADP(+)-dependent, decarboxylating) (EC 1.1.1.44). Genes: IFM89_024042 (A0A835HCS4), IFM89_030967 (A0A835IVW9), IFM89_003351 (A0A835MH54)
  6-phospho-D-gluconate + NADP(+) = D-ribulose 5-phosphate + CO2 + NADPH [RHEA:10116]

Not placed at a step:
Other members. Genes: IFM89_010412 (A0A835H256), IFM89_010411 (A0A835H4E7), IFM89_035505 (A0A835H7A8), IFM89_002820 (A0A835HNJ6), IFM89_033586 (A0A835I7I8), IFM89_032001 (A0A835IEZ4), IFM89_003638 (A0A835IU11), IFM89_002594 (A0A835LI59)

Pathway: pentose phosphate pathway (carbohydrate degradation) in Coptis chinensis.
